AGORA2 Desulfitobacterium hafniense DP7: Valine, leucine, and isoleucine metabolism
Organism: Desulfitobacterium hafniense DP7
23 reactions and 30 genes.

- (R)-2,3-Dihydroxy-3-methylpentanoate + Nicotinamide adenine dinucleotide phosphate <-> (R)-3-Hydroxy-3-methyl-2-oxopentanoate + proton + Nicotinamide adenine dinucleotide phosphate - reduced in the cytosol. (R)-2,3-Dihydroxy-3-methylpentanoate:NADP+ oxidoreductase (EC 1.1.1.86), encoded by HMPREF0322_RS22110.
- (S)-2-Aceto-2-hydroxybutanoate <-> (R)-3-Hydroxy-3-methyl-2-oxopentanoate in the cytosol. (S)-2-Aceto-2-hydroxybutanoate isomerase (EC 1.1.1.86, 5.4.99.3), encoded by HMPREF0322_RS22110.
- 2 isobutyryl-CoA(4-) + O2 -> 2 2-Methylprop-2-enoyl-CoA + 2 Water in the cytosol. acyl-CoA dehydrogenase (Isobutiryl-CoA) (EC 1.3.8.1), encoded by HMPREF0322_RS02640 or HMPREF0322_RS20300 or HMPREF0322_RS00655 or HMPREF0322_RS20310 or HMPREF0322_RS07860 or HMPREF0322_RS23300 or HMPREF0322_RS09265.
- (R)-2,3-Dihydroxy-3-methylbutanoate -> 3-methyl-2-oxobutanoate + Water in the cytosol. dihydroxy-acid dehydratase (2,3-dihydroxy-3-methylbutanoate) (EC 4.2.1.9), encoded by HMPREF0322_RS14930 or HMPREF0322_RS22125.
- 3-Carboxy-3-hydroxy-4-methylpentanoate + Coenzyme A + proton <-> 3-methyl-2-oxobutanoate + Acetyl-CoA + Water in the cytosol. 3-methyl-2-oxobutanoate synthase (EC 2.3.3.13, 4.1.3.12), encoded by HMPREF0322_RS15390 or HMPREF0322_RS13965.
- 2-Oxoglutarate + L-valine <-> 3-methyl-2-oxobutanoate + L-glutamate in the cytosol. Valine Transaminase (EC 2.6.1.42, 2.6.1.6), encoded by HMPREF0322_RS22130.
- 2-Oxoglutarate + L-isoleucine <-> 3-methyl-2-oxopentanoate + L-glutamate in the cytosol. Isoleucine Transaminase (EC 2.6.1.42), encoded by HMPREF0322_RS22130.
- 3-methyl-2-oxopentanoate + Coenzyme A + Nicotinamide adenine dinucleotide -> 2-methylbutanoyl-CoA(4-) + Carbon dioxide + Nicotinamide adenine dinucleotide - reduced in the cytosol. 2-oxoisovalerate dehydrogenase (acylating; 3-methyl-2-oxopentanoate) (EC 1.2.1.25), no gene assigned.
- 2 2-methylbutanoyl-CoA(4-) + O2 -> 2 2-methylcrotonoyl-CoA(4-) + 2 Water in the cytosol. (S)-2-methylbutanoyl-CoA:oxygen 2,3-oxidoreductase (EC 1.3.8.1), encoded by HMPREF0322_RS09265 or HMPREF0322_RS23300 or HMPREF0322_RS07860 or HMPREF0322_RS20310 or HMPREF0322_RS02640 or HMPREF0322_RS20300 or HMPREF0322_RS00655.
- 2-Oxoglutarate + L-leucine <-> 4-methyl-2-oxopentanoate + L-glutamate in the cytosol. Leucine Transaminase (EC 2.6.1.42, 2.6.1.6, 2.6.1.67), encoded by HMPREF0322_RS22130.
- 4-methyl-2-oxopentanoate + Coenzyme A + Nicotinamide adenine dinucleotide <-> Carbon dioxide + Isovaleryl-CoA + Nicotinamide adenine dinucleotide - reduced in the cytosol. 2-oxoisovalerate dehydrogenase (acylating; 4-methyl-2-oxopentaoate) (EC 1.2.1.25), no gene assigned.
- (R)-2,3-Dihydroxy-3-methylpentanoate -> 3-methyl-2-oxopentanoate + Water in the cytosol. Dihydroxy-acid dehydratase (2,3-dihydroxy-3-methylpentanoate) (EC 4.2.1.9), encoded by HMPREF0322_RS22125 or HMPREF0322_RS14930.
- 3-hydroxy-2-methylpropanoate + Nicotinamide adenine dinucleotide -> 2-methyl-3-oxopropanoate + proton + Nicotinamide adenine dinucleotide - reduced in the cytosol. 3 hydroxyisobutyrate dehydrogenase (EC 1.1.1.31), encoded by HMPREF0322_RS23310 or HMPREF0322_RS24125 or HMPREF0322_RS02635 or HMPREF0322_RS19965.
- 3-Carboxy-2-hydroxy-4-methylpentanoate + Nicotinamide adenine dinucleotide <-> 3-Carboxy-4-methyl-2-oxopentanoate + proton + Nicotinamide adenine dinucleotide - reduced in the cytosol. 3-isopropylmalate dehydrogenase (EC 1.1.1.85), encoded by HMPREF0322_RS03620 or HMPREF0322_RS22095.
- 3-Carboxy-2-hydroxy-4-methylpentanoate <-> 2-Isopropylmaleate + Water in the cytosol. 3-isopropylmalate dehydratase (EC 4.2.1.33), encoded by HMPREF0322_RS22100 or HMPREF0322_RS22105 or (HMPREF0322_RS22105 and HMPREF0322_RS22100).
- 2-Isopropylmaleate + Water <-> 3-Carboxy-3-hydroxy-4-methylpentanoate in the cytosol. 2-isopropylmalate hydratase (EC 4.2.1.33), encoded by HMPREF0322_RS22100 or HMPREF0322_RS22105 or (HMPREF0322_RS22100 and HMPREF0322_RS22105).
- (R)-2,3-Dihydroxy-3-methylbutanoate + Nicotinamide adenine dinucleotide phosphate <-> (S)-2-Acetolactate + proton + Nicotinamide adenine dinucleotide phosphate - reduced in the cytosol. ketol-acid reductoisomerase (2,3-dihydroxy-3-methylbutanoate) (EC 1.1.1.86), encoded by HMPREF0322_RS22110.
- (S)-2-Acetolactate + Thiamine diphosphate <-> Hydroxy ethyl Thiamin diphosphate + Pyruvate in the cytosol. 2-Acetolactate pyruvate-lyase (carboxylating) (EC 2.2.1.6), encoded by (HMPREF0322_RS22120 or HMPREF0322_RS07100) and (HMPREF0322_RS22115 or HMPREF0322_RS07105).
- 2-Oxobutanoate + Hydroxy ethyl Thiamin diphosphate <-> (S)-2-Aceto-2-hydroxybutanoate + Thiamine diphosphate in the cytosol. (S)-2-Aceto-2-hydroxybutanoate pyruvate-lyase (carboxylating) (EC 2.2.1.6), encoded by (HMPREF0322_RS22115 or HMPREF0322_RS07105) and (HMPREF0322_RS07100 or HMPREF0322_RS22120).
- proton + Pyruvate + Thiamine diphosphate -> Carbon dioxide + Hydroxy ethyl Thiamin diphosphate in the cytosol. pyruvatethiamin diphosphate acetaldehydetransferase (EC 2.2.1.6), encoded by (HMPREF0322_RS07100 or HMPREF0322_RS22120) and (HMPREF0322_RS07105 or HMPREF0322_RS22115).
- (S)-2-Acetolactate <-> 2-Oxo-3-hydroxyisovalerate in the cytosol. (S)-2-Acetolactate isomerase (EC 5.4.99.3, 1.1.1.86), encoded by HMPREF0322_RS22110.
- (R)-2,3-Dihydroxy-3-methylbutanoate + Nicotinamide adenine dinucleotide phosphate <-> 2-Oxo-3-hydroxyisovalerate + proton + Nicotinamide adenine dinucleotide phosphate - reduced in the cytosol. ketol-acid reductoisomerase (2,3-dihydroxy-3-methylbutanoate) (EC 1.1.1.86), encoded by HMPREF0322_RS22110.
- 2-methylacetoacetyl-CoA(4-) + Coenzyme A -> Acetyl-CoA + Propanoyl-CoA in the cytosol. 2-Methylacetyl-CoA thiolase (EC 2.3.1.16), encoded by HMPREF0322_RS09260 or (HMPREF0322_RS23305 or HMPREF0322_RS07415 or HMPREF0322_RS02605 or HMPREF0322_RS01360).

Genes: HMPREF0322_RS22110, HMPREF0322_RS15390, HMPREF0322_RS13965, HMPREF0322_RS22115, HMPREF0322_RS07105, HMPREF0322_RS07100, HMPREF0322_RS22120, HMPREF0322_RS09265, HMPREF0322_RS23300, HMPREF0322_RS07860, HMPREF0322_RS20310, HMPREF0322_RS02640, HMPREF0322_RS20300, HMPREF0322_RS00655, HMPREF0322_RS14930, HMPREF0322_RS22125, HMPREF0322_RS23310, HMPREF0322_RS24125, HMPREF0322_RS02635, HMPREF0322_RS19965, HMPREF0322_RS22130, HMPREF0322_RS03620, HMPREF0322_RS22095, HMPREF0322_RS22100, HMPREF0322_RS22105, HMPREF0322_RS09260, HMPREF0322_RS23305, HMPREF0322_RS07415, HMPREF0322_RS02605, HMPREF0322_RS01360